2792979.8 (emmamglass/bacterialvaginosis_interactions): Amino sugar and nucleotide sugar metabolism
Organism: Gardnerella swidsinskii
8 reactions and 6 genes.
The model file names no subsystems; reactions are grouped by the subsystem or pathway that their identifiers have in BiGG, VMH, KEGG or MetaCyc, so a group may be only a fragment of its pathway.
Identifiers like gva:HMPREF0424_1148 are KEGG genes, often of other species, which seem to stand in for this genome's matching genes.

reaction | equation | compartment | EC | gene rule | PMID
rxn32450_c: Phosphoglucosamine Mutase | D-Glucosamine phosphate <=> D-Glucosamine1-phosphate | cytosol | 5.4.2.10 | gva:HMPREF0424_1148 | -
rxn30020_c: Glucosamine-1-Phosphate N-Acetyltransferase | Acetyl-CoA + D-Glucosamine1-phosphate => CoA + H+ + N-Acetyl-D-glucosamine1-phosphate | cytosol | 2.3.1.157 | gva:HMPREF0424_1013 | -
rxn30068_c: Udp-N-Acetylglucosamine Diphosphorylase | N-Acetyl-D-glucosamine1-phosphate + UTP <=> PPi + UDP-N-acetylglucosamine | cytosol | 2.7.7.23 | gva:HMPREF0424_1013 | -
rxn00461_c: Phosphoenolpyruvate:Udp-N-Acetyl-D-Glucosamine 1-Carboxyvinyl-Transferase | UDP-N-acetylglucosamine + Phosphoenolpyruvate => UDP-N-acetylglucosamine enolpyruvate + Phosphate | cytosol | 2.5.1.7 | gva:HMPREF0424_0206 or bcv:Bcav_3260 | -
rxn02285_c: UDP-N-acetylmuramate:NADP+ oxidoreductase | UDP-MurNAc + NADP <=> NADPH + H+ + UDP-N-acetylglucosamine enolpyruvate | cytosol | 1.1.1.158, 1.3.1.98 | gva:HMPREF0424_0240 | -
rxn02284_c: UDP-N-acetylmuramate:NADP+ oxidoreductase | UDP-MurNAc + NAD <=> NADH + H+ + UDP-N-acetylglucosamine enolpyruvate | cytosol | 1.1.1.158, 1.3.1.98 | gva:HMPREF0424_0240 | -
rxn00297_c: UDP-N-acetyl-D-glucosamine 2-epimerase | UDP-N-acetylglucosamine <=> UDP-N-acetyl-D-mannosamine | cytosol | 5.1.3.14 | - | -
rxn15005_c: chitobiose N-acetylglucosaminohydrolase | Chitobiose + H2O <=> 2 N-Acetyl-beta-D-glucosamine | cytosol | 3.2.1.52 | vig:BKP57_05100 | -